A KEGG organism pathway
Organism: Belliella baltica (Prokaryotes > Bacteria > Bacteroidota > Belliella)
Derived from the reference map by orthology, which does not show that the pathway is active here.

Reactions
- 3-Chloro-2-methyldienelactone => 3-Chloro-2-methylmaleylacetate. 3-Chloro-2-methyldienelactone + H2O <=> 3-Chloro-2-methylmaleylacetate (R09220, EC 3.1.1.45). Catalysed by carboxymethylenebutenolidase: Belba_2957.
- 2-Chloro-5-methyl-cis-dienelactone => 2-Chloro-5-methylmaleylacetate. 2-Chloro-5-methyl-cis-dienelactone + H2O <=> 2-Chloro-5-methylmaleylacetate (R09222, EC 3.1.1.45). Catalysed by carboxymethylenebutenolidase: Belba_2957.

The pathway described above: Toluene degradation - Belliella baltica
KEGG pathway bbd00623
Class: Metabolism > Xenobiotics biodegradation and metabolism
